Organism: Larus smithsonianus. Proteins placed by automatic annotation (unreviewed entries).

Sub-pathway: phosphatidylcholine from phosphocholine
Step 1 of 2: choline-phosphate cytidylyltransferase (EC 2.7.7.15). Genes: Pcyt1b (LARSMI_R12076, A0A852GYT4), Pcyt1a (LARSMI_R09207, A0A852H096)
  phosphocholine + CTP + H(+) = CDP-choline + diphosphate [RHEA:18997]

Not placed at a step:
Member. Genes: Pemt (LARSMI_R10096, A0A852GU98)
  1,2-di-(9Z,12Z,15Z-octadecatrienoyl)-sn-glycero-3-phospho-N-methylethanolamine + S-adenosyl-L-methionine = 1,2-di-(9Z,12Z,15Z-octadecatrienoyl)-sn-glycero-3-phospho-N,N-dimethylethanolamine + S-adenosyl-L-homocysteine + H(+) [RHEA:70755]
  1-hexadecanoyl-2-(4Z,7Z,10Z,13Z,16Z,19Z-docosahexaenoyl)-sn-glycero-3-phospho-N,N-dimethylethanolamine + S-adenosyl-L-methionine = 1-hexadecanoyl-2-(4Z,7Z,10Z,13Z,16Z,19Z-docosahexaenoyl)-sn-glycero-3-phosphocholine + S-adenosyl-L-homocysteine + H(+) [RHEA:70771]
  1,2-di-(9Z,12Z,15Z-octadecatrienoyl)-sn-glycero-3-phosphoethanolamine + S-adenosyl-L-methionine = 1,2-di-(9Z,12Z,15Z-octadecatrienoyl)-sn-glycero-3-phospho-N-methylethanolamine + S-adenosyl-L-homocysteine + H(+) [RHEA:70751]
  1-hexadecanoyl-2-(4Z,7Z,10Z,13Z,16Z,19Z-docosahexaenoyl)-sn-glycero-3-phospho-N-methylethanolamine + S-adenosyl-L-methionine = 1-hexadecanoyl-2-(4Z,7Z,10Z,13Z,16Z,19Z-docosahexaenoyl)-sn-glycero-3-phospho-N,N-dimethylethanolamine + S-adenosyl-L-homocysteine + H(+) [RHEA:70767]
  1-hexadecanoyl-2-(4Z,7Z,10Z,13Z,16Z,19Z-docosahexaenoyl)-sn-glycero-3-phosphoethanolamine + S-adenosyl-L-methionine = 1-hexadecanoyl-2-(4Z,7Z,10Z,13Z,16Z,19Z-docosahexaenoyl)-sn-glycero-3-phospho-N-methylethanolamine + S-adenosyl-L-homocysteine + H(+) [RHEA:70763]
  1,2-di-(9Z-octadecenoyl)-sn-glycero-3-phospho-N,N-dimethylethanolamine + S-adenosyl-L-methionine = 1,2-di-(9Z-octadecenoyl)-sn-glycero-3-phosphocholine + S-adenosyl-L-homocysteine + H(+) [RHEA:70623]
  1,2-di-(9Z,12Z-octadecadienoyl)-sn-glycero-3-phosphoethanolamine + S-adenosyl-L-methionine = 1,2-di-(9Z,12Z-octadecadienoyl)-sn-glycero-3-phospho-N-methylethanolamine + S-adenosyl-L-homocysteine + H(+) [RHEA:70739]
  1,2-di-(9Z,12Z-octadecadienoyl)-sn-glycero-3-phospho-N-methylethanolamine + S-adenosyl-L-methionine = 1,2-di-(9Z,12Z-octadecadienoyl)-sn-glycero-3-phospho-N,N-dimethylethanolamine + S-adenosyl-L-homocysteine + H(+) [RHEA:70743]
  1,2-di-(9Z-octadecenoyl)-sn-glycero-3-phospho-N-methylethanolamine + S-adenosyl-L-methionine = 1,2-di-(9Z-octadecenoyl)-sn-glycero-3-phospho-N,N-dimethylethanolamine + S-adenosyl-L-homocysteine + H(+) [RHEA:46112]
  1,2-di-(9Z-octadecenoyl)-sn-glycero-3-phosphoethanolamine + S-adenosyl-L-methionine = 1,2-di-(9Z-octadecenoyl)-sn-glycero-3-phospho-N-methylethanolamine + S-adenosyl-L-homocysteine + H(+) [RHEA:70619]
  1,2-di-(9Z,12Z,15Z-octadecatrienoyl)-sn-glycero-3-phospho-N,N-dimethylethanolamine + S-adenosyl-L-methionine = 1,2-di-(9Z,12Z,15Z-octadecatrienoyl)-sn-glycero-3-phosphocholine + S-adenosyl-L-homocysteine + H(+) [RHEA:70759]
  1,2-di-(9Z,12Z-octadecadienoyl)-sn-glycero-3-phospho-N,N-dimethylethanolamine + S-adenosyl-L-methionine = 1,2-di-(9Z,12Z-octadecadienoyl)-sn-glycero-3-phosphocholine + S-adenosyl-L-homocysteine + H(+) [RHEA:70747]

Pathway: phosphatidylcholine biosynthesis (phospholipid metabolism) in Larus smithsonianus.
